L-lysine biosynthesis via AAA pathway in Halobellus salinus

Class: Amino-acid biosynthesis. Proteins placed by automatic annotation (unreviewed entries).

Sub-pathway: L-lysine from L-alpha-aminoadipate (Thermus route)
Step 2 of 5: [amino-group carrier protein]-L-2-aminoadipate 6-kinase (EC 2.7.2.17); [amino-group carrier protein]-L-glutamate 6-kinase (EC 2.7.2.19). Genes: lysZ (GCM10008995_28900, A0A830EER4)
  [amino-group carrier protein]-C-terminal-N-(1,4-dicarboxybutan-1-yl)-L-glutamine + ATP = [amino-group carrier protein]-C-terminal-N-(1-carboxy-5-phosphooxy-5-oxopentan-1-yl)-L-glutamine + ADP [RHEA:41944]
  [amino-group carrier protein]-C-terminal-gamma-(L-glutamyl)-L-glutamate + ATP = [amino-group carrier protein]-C-terminal-gamma-(5-phospho-L-glutamyl)-L-glutamate + ADP [RHEA:52632]
Step 4 of 5: [amino group carrier protein]-gamma-(L-lysyl)-L-glutamate aminotransferase (EC 2.6.1.118); [amino-group carrier protein]-gamma-(L-ornithyl)-L-glutamate aminotransferase (EC 2.6.1.124). Genes: argD (GCM10008995_28910, A0A830EWG4)
  [amino-group carrier protein]-C-terminal-gamma-(L-lysyl)-L-glutamate + 2-oxoglutarate = [amino-group carrier protein]-C-terminal-N-(1-carboxy-5-oxopentan-1-yl)-L-glutamine + L-glutamate [RHEA:41952]
  [amino-group carrier protein]-C-terminal-gamma-(L-ornithyl)-L-glutamate + 2-oxoglutarate = [amino-group carrier protein]-C-terminal-gamma-(L-glutamyl-5-semialdehyde)-L-glutamate + L-glutamate [RHEA:52672]
Step 5 of 5: [amino group carrier protein]-lysine hydrolase (EC 3.5.1.130); [amino group carrier protein]-ornithine hydrolase (EC 3.5.1.132). Genes: lysK (GCM10008995_28920, A0A830EJD2)
  [amino-group carrier protein]-C-terminal-gamma-(L-lysyl)-L-glutamate + H2O = [amino-group carrier protein]-C-terminal-L-glutamate + L-lysine [RHEA:48684]
  [amino-group carrier protein]-C-terminal-gamma-(L-ornithyl)-L-glutamate + H2O = [amino-group carrier protein]-C-terminal-L-glutamate + L-ornithine [RHEA:52676]
